Organism: Mus musculus (translated from human by orthology)

Regulation collected from pathway and interaction resources:
- Foxp3 (Forkhead box protein P3) regulates transcription of [this gene product] [HTRIdb; PMID 20554955]
- Binding partners, no direction known: Bcl3 [HPRD, Lit-BM-17; PMID 12730195]; Tollip [SPIKE; PMID 20936779]

Target: N4bp2
Identifier: A0A0J9YUP5